A KEGG organism pathway
Organism: Ostrinia nubilalis (European corn borer) (Eukaryotes > Animals > Insects > Lepidoptera)
Genes are placed on KEGG's reference pathway by orthology. The organism may not use every step.

Interactions and regulation (reference wiring, genes placed by orthology)
Key: -> activation, -| inhibition, => induced expression, =| repressed expression, --- binding, -+- dissociation, ..> indirect effect, -/- lost interaction, ... state change.
135074409 [NRCAM] --- 135074409 [NRCAM]
135074409 [NRCAM] -> PlexA/PlexB; 135084081 [ANK2]/135084093 [ANK2]
135084081 [ANK2]/135084093 [ANK2] --- kst/beta-Spec/alpha-Spec
Fak -> Src64B
Src64B -> Rho1
NetA --- 135071273 [UNC5]/135071330 [UNC5]/135071564 [UNC5]
135071273 [UNC5]/135071330 [UNC5]/135071564 [UNC5] -> csw/135087165 [PTPN11]
Src64B -> 135071273 [UNC5]/135071330 [UNC5]/135071564 [UNC5] (phosphorylation)
Fak -> 135071273 [UNC5]/135071330 [UNC5]/135071564 [UNC5] (phosphorylation)
sl -> D-myo-Inositol 1,4,5-trisphosphate
cno -> Rap1
PDZ-GEF -> Rap1
sli --- 135073336 [ROBO2]/135076911 [ROBO2]/135076912 [ROBO2]
135073336 [ROBO2]/135076911 [ROBO2]/135076912 [ROBO2] -> Abl
135073336 [ROBO2]/135076911 [ROBO2]/135076912 [ROBO2] -| Akt
Abl -| arm (phosphorylation)
Akt -| sgg (phosphorylation)
sgg -| arm (phosphorylation)
135084068 [AIP3] -> Rap1
135078986 [WASL] -> A2 group (A2, A1, 135074433 [ACTB_G1], 135074448 [ACTB_G1])
135082624 [EPB41L1_2_3] --- alpha-Spec
Cdc42 -> IRSp53
IRSp53 -> A2 group (indirect effect)
135072116 [PXN] -| Arf51F
Arf51F -> Mtl/RhoL/135074681 [RAC1]
Lar --- Lar
Lar -> Liprin-alpha; the complex of ckn + CASK
Liprin-alpha -> Grip
135072806 [LRRC4C] --- Lar
sns --- sns; rst/135084374 [KIRREL]/135084462 [KIRREL]
rst/135084374 [KIRREL]/135084462 [KIRREL] -> the complex of baz + par-6 + aPKC; CASK
sns -> the complex of baz + par-6 + aPKC
rst/135084374 [KIRREL]/135084462 [KIRREL] --- sns; rst/135084374 [KIRREL]/135084462 [KIRREL]
135084068 [AIP3] -> A2 group
135078986 [WASL] -> Arpc5 group (Arpc5, Arpc4, Arpc3A, Arpc1, Arp3, Arp2, Arpc2) (indirect effect)
Arpc5 group -> A2 group
Rho1 group (Rho1, Mtl, RhoL, 135074681 [RAC1]) -> Fak; 135072116 [PXN]; 135081181 [MYLK] (indirect effect)
Rho1 group -> Actn
Actn --- A2 group
Pkc53E -> P38mapk; bsk; rl (indirect effect)
Dok -> vap (indirect effect)
cno -> smash; Actn; CAP; Vinc; Cdc42
smash -> A2 group
Actn -> A2 group
CAP -> A2 group
Vinc -> A2 group
CASK -> A2 group (indirect effect)
vari -> A2 group (indirect effect)
sl -> Calcium cation (indirect effect)
sl -> rl (indirect effect)
135082624 [EPB41L1_2_3] -> A2 group (indirect effect)
drk -> Pi3K21B/Pi3K92E (indirect effect)
Pi3K21B/Pi3K92E -> Akt (indirect effect)
Vav -> sl (indirect effect)
Pi3K21B/Pi3K92E -> Pdk1 (indirect effect)
Pdk1 -> Akt (indirect effect)

Genes
135074409: neuroglian isoform X1 [K06756]
135084081: titin-like [K09255]
135084093: titin homolog [K09255]
alpha-Spec (135079541): spectrin alpha chain [K06114]
beta-Spec (135078019): spectrin beta chain [K06115]
kst (135085960): spectrin beta chain, non-erythrocytic 1 [K06115]
135074433: actin, cytoplasmic A3a [K05692]
135074448: actin-5C [K05692]
A2 (135075370): actin, muscle-type A2 [K05692]
A1 (135083280): actin, muscle [K05692]
PlexA (135077962): plexin A3 [K06820]
PlexB (135087976): plexin-B [K06820]
Tua2 (135073706): tubulin alpha-1 chain isoform X1 [K07374]
135076334: tubulin alpha chain-like [K07374]
Tua1 (135084203): tubulin alpha chain [K07374]
135087147: tubulin alpha-1 chain-like [K07374]
Tua3 (135088444): tubulin alpha-8 chain-like [K07374]
135082628: tubulin beta chain-like [K07375]
135082936: tubulin beta-1 chain [K07375]
135082941: tubulin beta-1 chain-like [K07375]
135084277: tubulin beta chain [K07375]
135085291: tubulin beta chain-like [K07375]
135085298: tubulin beta chain-like isoform X1 [K07375]
135085320: tubulin beta chain-like isoform X1 [K07375]
135085340: tubulin beta-4B chain-like [K07375]
135085345: tubulin beta-4B chain [K07375]
Cad96Ca (135073998): tyrosine kinase receptor Cad96Ca isoform X1 [K04362; EC 2.7.10.1]
135082624: uncharacterized protein LOC135082624 isoform X1 [K23961]
135078035: fasciclin-2 isoform X1 [K06491]
135080694: hemicentin-2-like isoform X1 [K06491]
Appl (135078020): amyloid-beta-like protein [K04520]
Nrx-IV (135073696): neurexin-4 [K07380]
shaker (135086733): potassium voltage-gated channel protein Shaker isoform X1 [K04874]
135082313: dynein light chain 2, cytoplasmic [K10418]
NetA (135077354): netrin-3-like [K06843]
Fak (135082908): focal adhesion kinase 1 [K05725; EC 2.7.10.2]
Src64B (135077428): tyrosine-protein kinase Src64B isoform X1 [K05704; EC 2.7.10.2]
Rho1 (135080021): ras-like GTP-binding protein Rho1 isoform X1 [K04513]
Cdc42 (135086897): cdc42 homolog [K04393]
135074681: ras-related protein Rac1 [K04392]
Mtl (135076938): ras-related C3 botulinum toxin substrate 1 [K04392]
RhoL (135082970): ras-like GTP-binding protein RhoL [K04392]
sl (135086953): 1-phosphatidylinositol 4,5-bisphosphate phosphodiesterase gamma-1 [K01116; EC 3.1.4.11]
135071273: netrin receptor UNC5B-like isoform X1 [K07521]
135071330: netrin receptor UNC5C-like [K07521]
135071564: netrin receptor unc-5-like [K07521]
csw (135073043): tyrosine-protein phosphatase corkscrew [K07293; EC 3.1.3.48]
135087165: tyrosine-protein phosphatase corkscrew-like [K07293; EC 3.1.3.48]
sli (135085882): protein slit [K06839]
135073336: roundabout homolog 1-like [K06754]
135076911: roundabout homolog 1-like isoform X1 [K06754]
135076912: roundabout homolog 1-like [K06754]
Abl (135086463): tyrosine-protein kinase Abl [K06619; EC 2.7.10.2]
Akt (135077947): RAC-beta serine/threonine-protein kinase isoform X1 [K04456; EC 2.7.11.1]
sgg (135078077): glycogen synthase kinase-3 beta isoform X1 [K03083; EC 2.7.11.26]
arm (135071727): armadillo segment polarity protein [K02105]
135087778: CDK5 and ABL1 enzyme substrate 2 isoform X1 [K28621]
sns (135084396): nephrin [K24496]
135078986: actin nucleation-promoting factor WASL-like [K23612]
zip (135074379): myosin heavy chain, non-muscle [K10352]
135076492: uncharacterized protein LOC135076492 [K12757]
sqh (135082218): myosin regulatory light chain sqh [K12757]
Mlc-c (135072353): myosin-2 essential light chain isoform X1 [K12751]
IRSp53 (135074767): uncharacterized protein LOC135074767 [K05627]
135072116: paxillin-like [K05760]
Arf51F (135073725): ADP-ribosylation factor 6 [K07941]
135084374: irregular chiasm C-roughest protein-like [K25874]
135084462: irregular chiasm C-roughest protein-like isoform X1 [K25874]
rst (135084484): irregular chiasm C-roughest protein [K25874]
135084068: uncharacterized protein LOC135084068 [K05631]
Arp2 (135084613): actin-related protein 2 isoform X1 [K17260]
Arp3 (135079930): actin-related protein 3 [K18584]
Arpc1 (135077366): actin-related protein 2/3 complex subunit 1A-A [K05757]
Arpc2 (135078959): actin-related protein 2/3 complex subunit 2 [K05758]
Arpc3A (135082342): actin-related protein 2/3 complex subunit 3 [K05756]
Arpc4 (135082176): actin-related protein 2/3 complex subunit 4 [K05755]
Arpc5 (135088336): actin-related protein 2/3 complex subunit 5-B [K05754]
baz (135071915): partitioning defective 3 homolog [K04237]
par-6 (135082750): partitioning defective 6 homolog beta [K06093]
aPKC (135078810): atypical protein kinase C [K06069; EC 2.7.11.13]
CASK (135076829): peripheral plasma membrane protein CASK [K06103; EC 2.7.11.1]
Pkc53E (135075702): protein kinase C, brain isozyme [K02677; EC 2.7.11.13]
P38mapk (135073513): mitogen-activated protein kinase p38b-like isoform X1 [K04441; EC 2.7.11.24]
bsk (135078675): stress-activated protein kinase JNK [K04440; EC 2.7.11.24]
rl (135072001): mitogen-activated protein kinase 1 [K04371; EC 2.7.11.24]
135081181: myosin light chain kinase, smooth muscle-like [K00907; EC 2.7.11.18]
Actn (135078037): alpha-actinin, sarcomeric isoform X1 [K05699]
Dok (135076292): uncharacterized protein LOC135076292 [K20234]
vap (135079287): ras GTPase-activating protein 1 isoform X1 [K04352]
Csk (135079305): tyrosine-protein kinase CSK-like [K05728; EC 2.7.10.4]
Pi3K92E (135071685): phosphatidylinositol 4,5-bisphosphate 3-kinase catalytic subunit delta isoform [K00922; EC 2.7.1.153]
Pi3K21B (135072614): phosphatidylinositol 3-kinase regulatory subunit gamma [K02649]
drk (135074518): growth factor receptor-bound protein 2 [K04364]
Pdk1 (135077506): 3-phosphoinositide-dependent protein kinase 1 isoform X1 [K06276; EC 2.7.11.1]
mys (135071800): integrin beta-PS [K05719]
cno (135071338): afadin-like [K05702]
PDZ-GEF (135080603): rap guanine nucleotide exchange factor 2 [K08018]
Rap1 (135076767): ras-related protein Rap1 [K04353]
Patj (135071892): patj homolog [K06095]
135080478: patj homolog [K06095]
135083240: uncharacterized protein LOC135083240 [K06095]
Lar (135077441): tyrosine-protein phosphatase Lar isoform X1 [K05695; EC 3.1.3.48]
135072806: uncharacterized protein LOC135072806 [K07523]
135080357: carboxylic ester hydrolase-like [K07378]
135085405: neuroligin-4, Y-linked-like isoform X1 [K07378]
135085457: uncharacterized protein LOC135085457 [K07378]
Nlg3 (135085468): neuroligin-4, Y-linked-like [K07378]
135085661: neuroligin-1-like [K07378]
135087898: neuroligin-1-like [K07378]
135088396: neuroligin-1-like [K07378]
Liprin-alpha (135075959): liprin-alpha-3 [K26226]
Grip (135088471): glutamate receptor-interacting protein 1 [K20251]
ckn (135074848): caskin-2 [K21952]
mim (135083194): protein MTSS 1-like [K20128]
smash (135081442): LIM domain only protein 7 isoform X1 [K06084]
CAP (135073839): uncharacterized protein LOC135073839 isoform X1 [K06086]
Vinc (135084052): vinculin [K05700]
vari (135087980): protein PALS2 isoform X1 [K28619]
Vav (135078042): protein vav [K05730]
Arr2 (135088505): arrestin homolog [K13805]
Dsor1 (135079383): dual specificity mitogen-activated protein kinase kinase dSOR1 [K04368; EC 2.7.12.2]
135073651: TNF receptor-associated factor 4-like [K03175; EC 2.3.2.27]

This pathway is IgSF CAM signaling - Ostrinia nubilalis (European corn borer).
KEGG pathway onu04517
